Organism: Streptomyces alboniger. Proteins placed by automatic annotation (unreviewed entries).

Sub-pathway: D-glyceraldehyde 3-phosphate and beta-D-fructose 6-phosphate from D-ribose 5-phosphate and D-xylulose 5-phosphate (non-oxidative stage)
Step 2 of 3: transaldolase (EC 2.2.1.2). Genes: tal (CP975_08210, A0A5J6HE28), tal (CP975_26090, A0A5J6HJP4)
  D-sedoheptulose 7-phosphate + D-glyceraldehyde 3-phosphate = D-erythrose 4-phosphate + beta-D-fructose 6-phosphate [RHEA:17053]

Sub-pathway: D-ribulose 5-phosphate from D-glucose 6-phosphate (oxidative stage)
Step 1 of 3: glucose-6-phosphate dehydrogenase (NADP(+)) (EC 1.1.1.49); glucose-6-phosphate dehydrogenase [NAD(P)(+)] (EC 1.1.1.363). Genes: zwf (CP975_08215, A0A5J6HGE6), zwf (CP975_26095, A0A5J6HQG0)
  D-glucose 6-phosphate + NADP(+) = 6-phospho-D-glucono-1,5-lactone + NADPH + H(+) [RHEA:15841]
Step 2 of 3: 6-phosphogluconolactonase (EC 3.1.1.31). Genes: pgl (CP975_08225, A0A5J6HKD1)
  6-phospho-D-glucono-1,5-lactone + H2O = 6-phospho-D-gluconate + H(+) [RHEA:12556]

Pathway: pentose phosphate pathway (carbohydrate degradation) in Streptomyces alboniger.
